Organism: Eragrostis curvula
Source: MapMan bin assignment (PLAZA 5.0)

Genes assigned to this bin (4):
EJB05_43679, EJB05_18742, EJB05_18486, EJB05_52644

MapMan bin: RNA processing > mRNA silencing > miRNA pathway > miRNA uridylation and cytidylation > uridylyltransferase (HESO1)
Identifier: 16.9.2.9.1
Parent bin: RNA processing > mRNA silencing > miRNA pathway > miRNA uridylation and cytidylation
